Organism: Thyridium curvatum. Proteins placed by automatic annotation (unreviewed entries).

Member: ribonucleoside-diphosphate reductase (EC 1.17.4.1). Genes: E0L32_008834 (A0A507ARB0)
  a 2'-deoxyribonucleoside 5'-diphosphate + [thioredoxin]-disulfide + H2O = a ribonucleoside 5'-diphosphate + [thioredoxin]-dithiol [RHEA:23252]

Pathway: DNA replication (genetic information processing) in Thyridium curvatum.
